Pyridoxal 5'-phosphate salvage in Cordyceps javanica

Class: Cofactor metabolism. Proteins placed by automatic annotation (unreviewed entries).

Other members. Genes: IF1G_02946 (A0A545VAV6)
